RNA biosynthesis > RNA polymerase II-dependent transcription > transcription initiation > TFIIf basal transcription factor heterodimer > subunit beta
Aquilegia oxysepala, MapMan bin assignment (PLAZA 5.0)

Identifier: 15.3.3.4.2
Parent bin: RNA biosynthesis > RNA polymerase II-dependent transcription > transcription initiation > TFIIf basal transcription factor heterodimer

Genes assigned to this bin (2):
- Aqoxy4G03231
- Aqoxy6G02437
